Amino acid metabolism > biosynthesis > shikimate family > shikimate pathway > shikimate kinase
Arabidopsis thaliana, MapMan bin assignment (Mercator4 X4, Ensembl Plants 39)

Identifier: 4.1.5.1.4
Parent bin: Amino acid metabolism > biosynthesis > shikimate family > shikimate pathway

Genes assigned to this bin (3):
- SK1 (shikimate kinase 1)
- SK2 (shikimate kinase 2)
- SKL1 (shikimate kinase like 1)
